# Exopolysaccharide biosynthesis - Bordetella sp. H567
KEGG pathway boh00543
Organism: Bordetella sp. H567 (Prokaryotes > Bacteria > Betaproteobacteria > Bordetella)
Derived from the reference map by orthology, which does not show that the pathway is active here.
Class: Metabolism > Glycan biosynthesis and metabolism

[Genes]
* AKI39_07310: glycosyl transferase [K03208]
* AKI39_07315: acyl transferase [K03818; EC 2.3.1.-]
* AKI39_12180: hypothetical protein [K19294]
* AKI39_07400: serine acetyltransferase [K00640; EC 2.3.1.30]
